Nucleotide-sugar metabolism in Lentilactobacillus parabuchneri

Class: Carbohydrate metabolism. Proteins placed by automatic annotation (unreviewed entries).

Member: UTP--glucose-1-phosphate uridylyltransferase (EC 2.7.7.9). Genes: FAM23169_01981 (A0A1X1FDL1)
  alpha-D-glucose 1-phosphate + UTP + H(+) = UDP-alpha-D-glucose + diphosphate [RHEA:19889]
